# Cell cycle organisation > DNA replication > elongation > single-stranded-DNA binding RPA complex > component RPA2

Organism: Quercus lobata
Source: MapMan bin assignment (PLAZA 5.0)

Genes assigned to this bin (2):
- LOC115977434 (replication protein A 32 kDa subunit B-like)
- RPA2 (replicon protein A2)

Identifier: 13.2.3.5.2
Parent bin: Cell cycle organisation > DNA replication > elongation > single-stranded-DNA binding RPA complex
